CTP biosynthesis via de novo pathway in Shewanella aestuarii

Class: Pyrimidine metabolism. Proteins placed by automatic annotation (unreviewed entries).

Sub-pathway: UDP from UMP (UMPK route)
Step 1 of 1: UMP kinase (EC 2.7.4.22). Genes: pyrH (HBH39_11010, A0A6G9QKN5)
  UMP + ATP = UDP + ADP [RHEA:24400]

Sub-pathway: CTP from UDP
Step 2 of 2: CTP synthase (glutamine hydrolyzing) (EC 6.3.4.2). Genes: pyrG (HBH39_04380, A0A6G9QH92)
  UTP + L-glutamine + ATP + H2O = CTP + L-glutamate + ADP + phosphate + 2 H(+) [RHEA:26426]
  L-glutamine + H2O = L-glutamate + NH4(+) [RHEA:15889]
  UTP + NH4(+) + ATP = CTP + ADP + phosphate + 2 H(+) [RHEA:16597]
